Organism: Musa acuminata
Source: MapMan bin assignment (PLAZA 5.0)

Genes assigned to this bin (11):
Ma03_g06650, Ma03_g25110, Ma05_g05260, Ma05_g18010, Ma05_g29320, Ma06_g09630, Ma06_g18000, Ma06_g21830, Ma07_g11570, Ma09_g01090, Ma10_g12200

MapMan bin: Phytohormone action > auxin > perception and signal transduction > substrate adaptor of SCF ubiquitin ligase (TIR1/AFB)
Identifier: 11.2.2.1
Parent bin: Phytohormone action > auxin > perception and signal transduction
